Trehalose biosynthesis in Methylosinus trichosporium OB3b

Class: Glycan biosynthesis. Proteins placed by automatic annotation (unreviewed entries).

Member: trehalose-phosphatase (EC 3.1.3.12). Genes: otsB (CQW49_03340, A0A2D2CWF7), otsB (CQW49_12970, A0A2D2D155)
  alpha,alpha-trehalose 6-phosphate + H2O = alpha,alpha-trehalose + phosphate [RHEA:23420]
